# Pentose and glucuronate interconversions - Furfurilactobacillus rossiae
KEGG pathway lros00040
Organism: Furfurilactobacillus rossiae (Prokaryotes > Bacteria > Bacilli > Furfurilactobacillus)
Projected from a reference pathway through KEGG orthologs, so not all of it need apply to this organism.
Only part of this genome's gene assignments is listed here.
Class: Metabolism > Carbohydrate metabolism

[Reactions]
D-Xylulose <=> D-Xylulose 5-phosphate. ATP + D-Xylulose <=> ADP + D-Xylulose 5-phosphate (R01639, EC 2.7.1.17). Catalysed by xylulokinase: LROSL1_0060, LROSL1_0592, LROSL1_1297.
D-Glucose 1-phosphate => UDP-glucose. UTP + D-Glucose 1-phosphate <=> Diphosphate + UDP-glucose (R00289, EC 2.7.7.9). Catalysed by UTP--glucose-1-phosphate uridylyltransferase: LROSL1_1947.
3-Dehydro-L-gulonate => 3-Dehydro-L-gulonate 6-phosphate. 3-Dehydro-L-gulonate + ATP <=> 3-Dehydro-L-gulonate 6-phosphate + ADP (R07127, EC 2.7.1.53). Catalysed by L-xylulokinase: LROSL1_1517.
L-Xylulose <=> L-Xylulose 5-phosphate. ATP + L-Xylulose <=> ADP + L-Xylulose 5-phosphate (R01901, EC 2.7.1.53). Catalysed by L-xylulokinase: LROSL1_1517.
D-Xylose <=> D-Xylulose (R01432, EC 5.3.1.5). Catalysed by xylose isomerase: LROSL1_0591.
D-Xylulose <=> D-Lyxose (R01898, EC 5.3.1.15). Catalysed by D-lyxose ketol-isomerase: LROSL1_0063.
2-Dehydro-3-deoxy-D-gluconate <=> (4S)-4,6-Dihydroxy-2,5-dioxohexanoate. 2-Dehydro-3-deoxy-D-gluconate + NAD+ <=> (4S)-4,6-Dihydroxy-2,5-dioxohexanoate + NADH + H+ (R01542, EC 1.1.1.127). Catalysed by 2-dehydro-3-deoxy-D-gluconate 5-dehydrogenase: LROSL1_0131.
D-Ribulose 5-phosphate <=> D-Xylulose 5-phosphate (R01529, EC 5.1.3.1). Catalysed by ribulose-phosphate 3-epimerase: LROSL1_1139.
L-Arabinose <=> L-Ribulose (R01761, EC 5.3.1.4). Catalysed by L-arabinose isomerase: LROSL1_0352.
L-Ribulose 5-phosphate <=> L-Xylulose 5-phosphate (R03244, EC 5.1.3.22). Catalysed by L-ribulose-5-phosphate 3-epimerase: LROSL1_1516.
L-Ribulose 5-phosphate <=> D-Xylulose 5-phosphate (R05850, EC 5.1.3.4). Catalysed by L-ribulose-5-phosphate 4-epimerase: LROSL1_0351, LROSL1_1515.
